A KEGG organism pathway
Organism: Dyadobacter pollutisoli (Prokaryotes > Bacteria > Bacteroidota > Dyadobacter)
Derived from the reference map by orthology, which does not show that the pathway is active here.

[Reaction sequence 1 (genes listed for only part of it)]
(1) L-Aspartate => 4-Phospho-L-aspartate. ATP + L-Aspartate <=> ADP + 4-Phospho-L-aspartate (R00480, EC 2.7.2.4). Catalysed by aspartate kinase: ON006_25175; bifunctional aspartokinase / homoserine dehydrogenase 1: thrA (ON006_21400).
(2) 4-Phospho-L-aspartate => L-Aspartate 4-semialdehyde. L-Aspartate 4-semialdehyde + Orthophosphate + NADP+ <=> 4-Phospho-L-aspartate + NADPH + H+ (R02291, EC 1.2.1.11). Catalysed by aspartate-semialdehyde dehydrogenase: ON006_24650.
(3) L-Aspartate 4-semialdehyde <=> L-Homoserine. L-Homoserine + NAD+ <=> L-Aspartate 4-semialdehyde + NADH + H+ (R01773, EC 1.1.1.3). Catalysed by bifunctional aspartokinase / homoserine dehydrogenase 1: thrA. Alternatively: L-Homoserine + NADP+ <=> L-Aspartate 4-semialdehyde + NADPH + H+ (R01775, EC 1.1.1.3). Catalysed by bifunctional aspartokinase / homoserine dehydrogenase 1: thrA.
(4) L-Homoserine <=> O-Succinyl-L-homoserine. Succinyl-CoA + L-Homoserine <=> CoA + O-Succinyl-L-homoserine (R01777, EC 2.3.1.46). Catalysed by homoserine O-acetyltransferase/O-succinyltransferase: metX (ON006_17655).
(5) O-Succinyl-L-homoserine => L-Cystathionine. Reaction R03260. No gene is listed for this step.
(6) From the product of step 3: L-Homoserine => O-Phospho-L-homoserine. Reaction R01771. No gene is listed for this step.
(7) O-Phospho-L-homoserine => L-Cystathionine. Reaction R13363. No gene is listed for this step.
(8) L-Cystathionine => L-Homocysteine. L-Cystathionine + H2O <=> L-Homocysteine + Ammonia + Pyruvate (R01286, EC 4.4.1.13). Catalysed by cysteine-S-conjugate beta-lyase: ON006_26095.
(9) L-Homocysteine => L-Methionine. 5-Methyltetrahydrofolate + L-Homocysteine <=> Tetrahydrofolate + L-Methionine (R00946, EC 2.1.1.13). Catalysed by 5-methyltetrahydrofolate--homocysteine methyltransferase: metH (ON006_31430). Alternatively: 5-Methyltetrahydropteroyltri-L-glutamate + L-Homocysteine <=> Tetrahydropteroyltri-L-glutamate + L-Methionine (R04405, EC 2.1.1.14). Catalysed by 5-methyltetrahydropteroyltriglutamate--homocysteine methyltransferase: metE (ON006_31365).

[Reaction sequence 2 (genes listed for only part of it)]
(1) L-Methionine => S-Adenosyl-L-methionine. Orthophosphate + Diphosphate + S-Adenosyl-L-methionine <=> ATP + L-Methionine + H2O (R00177, EC 2.5.1.6). Catalysed by S-adenosylmethionine synthetase: metK (ON006_21655).
(2) S-Adenosyl-L-methionine => S-Adenosyl-L-homocysteine. S-Adenosyl-L-methionine + DNA cytosine <=> S-Adenosyl-L-homocysteine + 5-Methylcytosine in DNA (R04858, EC 2.1.1.37). Catalysed by DNA (cytosine-5)-methyltransferase 1: ON006_26280, ON006_26300, ON006_29035.
(3) S-Adenosyl-L-homocysteine => L-Homocysteine. S-Adenosyl-L-homocysteine + H2O <=> Adenosine + L-Homocysteine (R00192, EC 3.13.2.1). Catalysed by adenosylhomocysteinase: ahcY (ON006_29220).
(4) L-Serine + L-Homocysteine => L-Cystathionine. Reaction R01290. No gene is listed for this step.

[Further reactions]
* 5'-Methylthioadenosine => 5-Methylthio-D-ribose. 5'-Methylthioadenosine + H2O <=> Adenine + 5-Methylthio-D-ribose (R01401, EC 3.2.2.9). Catalysed by adenosylhomocysteine nucleosidase: ON006_01290.
* 5'-Methylthioadenosine => S-Methyl-5-thio-D-ribose 1-phosphate. 5'-Methylthioadenosine + Orthophosphate <=> Adenine + S-Methyl-5-thio-D-ribose 1-phosphate (R01402, EC 2.4.2.28). Catalysed by purine-nucleoside/S-methyl-5'-thioadenosine phosphorylase / adenosine deaminase: pgeF (ON006_19645).
* S-Adenosyl-L-homocysteine => S-Ribosyl-L-homocysteine. S-Adenosyl-L-homocysteine + H2O <=> S-Ribosyl-L-homocysteine + Adenine (R00194, EC 3.2.2.9). Catalysed by adenosylhomocysteine nucleosidase: ON006_01290.
* L-Serine <=> O-Acetyl-L-serine. L-Serine + Acetyl-CoA <=> O-Acetyl-L-serine + CoA (R00586, EC 2.3.1.30). Catalysed by serine O-acetyltransferase: ON006_04505, ON006_06955.
* Methanethiol => L-Methionine. O-Acetyl-L-homoserine + Methanethiol <=> L-Methionine + Acetate (R00651, EC 2.5.1.49). Catalysed by O-acetylhomoserine (thiol)-lyase: ON006_10080.
* L-Homoserine => O-Acetyl-L-homoserine. Acetyl-CoA + L-Homoserine <=> CoA + O-Acetyl-L-homoserine (R01776, EC 2.3.1.31). Catalysed by homoserine O-acetyltransferase/O-succinyltransferase: metX.
* O-Acetyl-L-homoserine => L-Homocysteine. O-Acetyl-L-homoserine + Hydrogen sulfide <=> L-Homocysteine + Acetate (R01287, EC 2.5.1.49). Catalysed by O-acetylhomoserine (thiol)-lyase: ON006_10080.
* O-Acetyl-L-homoserine => L-Homocysteine. O-Acetyl-L-homoserine + Thiosulfate + Thioredoxin + H+ <=> L-Homocysteine + Sulfite + Thioredoxin disulfide + Acetate (R02026). Catalysed by O-acetylhomoserine (thiol)-lyase: ON006_10080.
* 2-Oxobutanoate <=> (S)-2-Aminobutanoate. (S)-2-Aminobutanoate + 2-Oxoglutarate <=> 2-Oxobutanoate + L-Glutamate (R10991, EC 2.6.1.42). Catalysed by branched-chain amino acid aminotransferase: ON006_22215.
* O-Succinyl-L-homoserine => L-Homocysteine. O-Succinyl-L-homoserine + Hydrogen sulfide <=> L-Homocysteine + Succinate (R01288, EC 2.5.1.-). Catalysed by O-succinylhomoserine sulfhydrylase: ON006_17360.
* L-Cysteine <=> Pyruvate. L-Cysteine + H2O <=> Hydrogen sulfide + Pyruvate + Ammonia (R00782, EC 4.4.1.13, 4.4.1.28). Catalysed by cysteine-S-conjugate beta-lyase: ON006_26095; L-cysteine desulfidase: ON006_14325.
* 3-Sulfino-L-alanine => 3-Sulfinylpyruvate. 3-Sulfino-L-alanine + 2-Oxoglutarate <=> 3-Sulfinylpyruvate + L-Glutamate (R02619, EC 2.6.1.1). Catalysed by aspartate aminotransferase: ON006_24620.
* Mercaptopyruvate => Pyruvate. Mercaptopyruvate + Thioredoxin <=> Hydrogen sulfide + Pyruvate + Thioredoxin disulfide (R03105, EC 2.8.1.2). Catalysed by thiosulfate/3-mercaptopyruvate sulfurtransferase: ON006_10695.
* L-Cysteine <=> Mercaptopyruvate. L-Cysteine + 2-Oxoglutarate <=> Mercaptopyruvate + Glutamate (R00896, EC 2.6.1.1). Catalysed by aspartate aminotransferase: ON006_24620.
* L-Cysteate <=> 3-Sulfopyruvate. L-Cysteate + 2-Oxoglutarate <=> 3-Sulfopyruvate + L-Glutamate (R02433, EC 2.6.1.1). Catalysed by aspartate aminotransferase: ON006_24620.
* L-Cysteine <=> D-Cysteine (R00903, EC 5.1.1.10). Catalysed by amino-acid racemase: ON006_27675.
* L-Cystine => Thiocysteine. L-Cystine + H2O <=> Pyruvate + Ammonia + Thiocysteine (R02408, EC 4.4.1.13). Catalysed by cysteine-S-conjugate beta-lyase: ON006_26095.
* L-Serine => Dehydroalanine. L-Serine <=> Dehydroalanine + H2O (R00590, EC 4.3.1.17). Catalysed by L-serine dehydratase: ON006_02650.
* O-Phospho-L-serine <=> 3-Phosphonooxypyruvate. O-Phospho-L-serine + 2-Oxoglutarate <=> 3-Phosphonooxypyruvate + L-Glutamate (R04173, EC 2.6.1.52). Catalysed by phosphoserine aminotransferase: ON006_30335.
* 3-Phosphonooxypyruvate <=> 3-Phospho-D-glycerate. 3-Phospho-D-glycerate + NAD+ <=> 3-Phosphonooxypyruvate + NADH + H+ (R01513, EC 1.1.1.95). Catalysed by D-3-phosphoglycerate dehydrogenase / 2-oxoglutarate reductase: ON006_07975, serA (ON006_30330).
* O-Acetyl-L-serine => S-Sulfo-L-cysteine. O-Acetyl-L-serine + Thiosulfate <=> S-Sulfo-L-cysteine + Acetate (R03132, EC 2.5.1.144). Catalysed by S-sulfo-L-cysteine synthase (O-acetyl-L-serine-dependent): cysM (ON006_21935).
* L-Methionine S-oxide => L-Methionine. L-Methionine + Thioredoxin disulfide + H2O <=> L-Methionine S-oxide + Thioredoxin (R02025, EC 1.8.4.14). Catalysed by L-methionine (R)-S-oxide reductase: ON006_24335.
* (2R)-3-Sulfolactate <=> 3-Sulfopyruvate. (2R)-3-Sulfolactate + NAD+ <=> 3-Sulfopyruvate + NADH + H+ (R07136, EC 1.1.1.37). Catalysed by malate dehydrogenase: mdh (ON006_28950).

Name of this pathway: Cysteine and methionine metabolism - Dyadobacter pollutisoli
KEGG pathway dpf00270
Class: Metabolism > Amino acid metabolism

[Modules complete in this genome]
* Cysteine biosynthesis, serine => cysteine (M00021)
